A KEGG organism pathway
Organism: Eubacterium limosum (Prokaryotes > Bacteria > Clostridia > Eubacterium)
Genes are placed on KEGG's reference pathway by orthology. The organism may not use every step.

Reactions
  [Dihydrolipoyllysine-residue acetyltransferase] S-acetyldihydrolipoyllysine => Acetyl-CoA + Enzyme N6-(dihydrolipoyl)lysine. Acetyl-CoA + Enzyme N6-(dihydrolipoyl)lysine <=> CoA + [Dihydrolipoyllysine-residue acetyltransferase] S-acetyldihydrolipoyllysine (R02569, EC 2.3.1.12). Catalysed by pyruvate dehydrogenase E2 component (dihydrolipoyllysine-residue acetyltransferase): B2M23_13210.
  Enzyme N6-(dihydrolipoyl)lysine <=> Enzyme N6-(lipoyl)lysine. Enzyme N6-(dihydrolipoyl)lysine + NAD+ <=> Enzyme N6-(lipoyl)lysine + NADH + H+ (R07618, EC 1.8.1.4). Catalysed by dihydrolipoyl dehydrogenase: B2M23_04870, B2M23_13215.
  Dihydrolipoylprotein <=> Lipoylprotein. Dihydrolipoylprotein + NAD+ <=> Lipoylprotein + NADH + H+ (R03815, EC 1.8.1.4). Catalysed by dihydrolipoyl dehydrogenase: B2M23_04870, B2M23_13215.
  (R)-Lipoate => Lipoyl-AMP. ATP + (R)-Lipoate <=> Diphosphate + Lipoyl-AMP (R07770, EC 6.3.1.20). Catalysed by lipoate---protein ligase: B2M23_15620.
  Octanoic acid => [Lipoyl-carrier protein E2]-N6-octanoyl-L-lysine. ATP + Octanoic acid + Lipoyl-carrier protein E2 <=> [Lipoyl-carrier protein E2]-N6-octanoyl-L-lysine + AMP + Diphosphate (R12429, EC 6.3.1.20). Catalysed by lipoate---protein ligase: B2M23_15620.
  (R)-Lipoate => Lipoylprotein. ATP + (R)-Lipoate + Glycine cleavage system H <=> Lipoylprotein + AMP + Diphosphate (R12433, EC 6.3.1.20). Catalysed by lipoate---protein ligase: B2M23_15620.
  Dihydrolipoate => Dihydrolipoyl-AMP. ATP + Dihydrolipoate <=> Dihydrolipoyl-AMP + Diphosphate (R12434). Catalysed by lipoate---protein ligase: B2M23_15620.
  (R)-Lipoate => Enzyme N6-(lipoyl)lysine. ATP + (R)-Lipoate + Lipoyl-carrier protein E2 <=> Enzyme N6-(lipoyl)lysine + AMP + Diphosphate (R12449, EC 6.3.1.20). Catalysed by lipoate---protein ligase: B2M23_15620.

Other genes on the map
  B2M23_04290: glycine cleavage system protein H [K02437]
  B2M23_04875: glycine cleavage system protein H [K02437]
  B2M23_15915: glycine cleavage system protein H [K02437]

The pathway described above: Lipoic acid metabolism - Eubacterium limosum
KEGG pathway elim00785
Class: Metabolism > Metabolism of cofactors and vitamins

Modules complete in this genome
  Pyruvate oxidation, pyruvate => acetyl-CoA (M00307)
